Protein lipoylation via endogenous pathway in Gossypium aridum

Class: Protein modification. Proteins placed by automatic annotation (unreviewed entries).

Other members. Genes: Goari_009244 (A0A7J8XWB5), Goari_001684 (A0A7J8YM97)
